# Fatty acid biosynthesis - Acinetobacter baylyi
KEGG pathway aci00061
Organism: Acinetobacter baylyi (Prokaryotes > Bacteria > other Gammaproteobacteria > Acinetobacter)
Genes are placed on KEGG's reference pathway by orthology. The organism may not use every step.
Class: Metabolism > Lipid metabolism

## Fatty acid biosynthesis, elongation (module M00083, complete in this genome)
1) Acetyl-[acyl-carrier protein] + Malonyl-[acyl-carrier protein] => Acetoacetyl-[acp]. Acetyl-[acyl-carrier protein] + Malonyl-[acyl-carrier protein] <=> Acetoacetyl-[acp] + CO2 + Acyl-carrier protein (R04355, EC 2.3.1.179, 2.3.1.41). Catalysed by 3-oxoacyl-[acyl-carrier-protein] synthase I: ACIAD0580, fabB (ACIAD0879); 3-oxoacyl-[acyl-carrier-protein] synthase II: fabF (ACIAD0583).
2) Acetoacetyl-[acp] <=> (3R)-3-Hydroxybutanoyl-[acyl-carrier protein]. (3R)-3-Hydroxybutanoyl-[acyl-carrier protein] + NADP+ <=> Acetoacetyl-[acp] + NADPH + H+ (R04533, EC 1.1.1.100). Catalysed by 3-oxoacyl-[acyl-carrier protein] reductase: ACIAD1976, fabG (ACIAD0582), fabG (ACIAD0871).
3) (3R)-3-Hydroxybutanoyl-[acyl-carrier protein] <=> But-2-enoyl-[acyl-carrier protein]. (3R)-3-Hydroxybutanoyl-[acyl-carrier protein] <=> But-2-enoyl-[acyl-carrier protein] + H2O (R04428, EC 4.2.1.59). Catalysed by 3-hydroxyacyl-[acyl-carrier-protein] dehydratase: fabZ (ACIAD1381).
4) But-2-enoyl-[acyl-carrier protein] <=> Butyryl-[acp]. Butyryl-[acp] + NAD+ <=> But-2-enoyl-[acyl-carrier protein] + NADH + H+ (R04429, EC 1.3.1.9). Catalysed by enoyl-[acyl-carrier protein] reductase I: fabI (ACIAD3116). Alternatively: Butyryl-[acp] + NADP+ <=> But-2-enoyl-[acyl-carrier protein] + NADPH + H+ (R04430, EC 1.3.1.10). Catalysed by enoyl-[acyl-carrier protein] reductase I: fabI.
5) Butyryl-[acp] + Malonyl-[acyl-carrier protein] => 3-Oxohexanoyl-[acp]. Butyryl-[acp] + Malonyl-[acyl-carrier protein] <=> 3-Oxohexanoyl-[acp] + CO2 + Acyl-carrier protein (R04952, EC 2.3.1.179, 2.3.1.41). Catalysed by 3-oxoacyl-[acyl-carrier-protein] synthase I: ACIAD0580, fabB; 3-oxoacyl-[acyl-carrier-protein] synthase II: fabF.
6) 3-Oxohexanoyl-[acp] <=> (3R)-3-Hydroxyhexanoyl-[acyl-carrier protein]. (3R)-3-Hydroxyhexanoyl-[acyl-carrier protein] + NADP+ <=> 3-Oxohexanoyl-[acp] + NADPH + H+ (R04953, EC 1.1.1.100). Catalysed by 3-oxoacyl-[acyl-carrier protein] reductase: ACIAD1976, fabG.
7) (3R)-3-Hydroxyhexanoyl-[acyl-carrier protein] <=> trans-Hex-2-enoyl-[acp]. (3R)-3-Hydroxyhexanoyl-[acyl-carrier protein] <=> trans-Hex-2-enoyl-[acp] + H2O (R04954, EC 4.2.1.59). Catalysed by 3-hydroxyacyl-[acyl-carrier-protein] dehydratase: fabZ.
8) trans-Hex-2-enoyl-[acp] <=> Hexanoyl-[acp]. Hexanoyl-[acp] + NAD+ <=> trans-Hex-2-enoyl-[acp] + NADH + H+ (R04955, EC 1.3.1.9). Catalysed by enoyl-[acyl-carrier protein] reductase I: fabI. Alternatively: Hexanoyl-[acp] + NADP+ <=> trans-Hex-2-enoyl-[acp] + NADPH + H+ (R04956, EC 1.3.1.10). Catalysed by enoyl-[acyl-carrier protein] reductase I: fabI.
9) Hexanoyl-[acp] + Malonyl-[acyl-carrier protein] => 3-Oxooctanoyl-[acp]. Hexanoyl-[acp] + Malonyl-[acyl-carrier protein] <=> 3-Oxooctanoyl-[acp] + CO2 + Acyl-carrier protein (R04957, EC 2.3.1.179, 2.3.1.41). Catalysed by 3-oxoacyl-[acyl-carrier-protein] synthase I: ACIAD0580, fabB; 3-oxoacyl-[acyl-carrier-protein] synthase II: fabF.
10) 3-Oxooctanoyl-[acp] <=> (3R)-3-Hydroxyoctanoyl-[acyl-carrier protein]. (3R)-3-Hydroxyoctanoyl-[acyl-carrier protein] + NADP+ <=> 3-Oxooctanoyl-[acp] + NADPH + H+ (R04536, EC 1.1.1.100). Catalysed by 3-oxoacyl-[acyl-carrier protein] reductase: ACIAD1976, fabG.
11) (3R)-3-Hydroxyoctanoyl-[acyl-carrier protein] <=> trans-Oct-2-enoyl-[acp]. (3R)-3-Hydroxyoctanoyl-[acyl-carrier protein] <=> trans-Oct-2-enoyl-[acp] + H2O (R04537, EC 4.2.1.59). Catalysed by 3-hydroxyacyl-[acyl-carrier-protein] dehydratase: fabZ.
12) trans-Oct-2-enoyl-[acp] <=> Octanoyl-[acp]. Octanoyl-[acp] + NAD+ <=> trans-Oct-2-enoyl-[acp] + NADH + H+ (R04958, EC 1.3.1.9). Catalysed by enoyl-[acyl-carrier protein] reductase I: fabI. Alternatively: Octanoyl-[acp] + NADP+ <=> trans-Oct-2-enoyl-[acp] + NADPH + H+ (R04959, EC 1.3.1.10). Catalysed by enoyl-[acyl-carrier protein] reductase I: fabI.
13) Octanoyl-[acp] + Malonyl-[acyl-carrier protein] => 3-Oxodecanoyl-[acp]. Octanoyl-[acp] + Malonyl-[acyl-carrier protein] <=> 3-Oxodecanoyl-[acp] + CO2 + Acyl-carrier protein (R04960, EC 2.3.1.179, 2.3.1.41). Catalysed by 3-oxoacyl-[acyl-carrier-protein] synthase I: ACIAD0580, fabB; 3-oxoacyl-[acyl-carrier-protein] synthase II: fabF.
14) 3-Oxodecanoyl-[acp] <=> (3R)-3-Hydroxydecanoyl-[acyl-carrier protein]. (3R)-3-Hydroxydecanoyl-[acyl-carrier protein] + NADP+ <=> 3-Oxodecanoyl-[acp] + NADPH (R04534, EC 1.1.1.100). Catalysed by 3-oxoacyl-[acyl-carrier protein] reductase: ACIAD1976, fabG.
15) (3R)-3-Hydroxydecanoyl-[acyl-carrier protein] <=> trans-Dec-2-enoyl-[acp]. (3R)-3-Hydroxydecanoyl-[acyl-carrier protein] <=> trans-Dec-2-enoyl-[acp] + H2O (R04535, EC 4.2.1.59). Catalysed by 3-hydroxyacyl-[acyl-carrier-protein] dehydratase: fabZ.
16) trans-Dec-2-enoyl-[acp] <=> Decanoyl-[acp]. Decanoyl-[acp] + NAD+ <=> trans-Dec-2-enoyl-[acp] + NADH + H+ (R04961, EC 1.3.1.9). Catalysed by enoyl-[acyl-carrier protein] reductase I: fabI. Alternatively: Decanoyl-[acp] + NADP+ <=> trans-Dec-2-enoyl-[acp] + NADPH + H+ (R04962, EC 1.3.1.10). Catalysed by enoyl-[acyl-carrier protein] reductase I: fabI.
17) Decanoyl-[acp] + Malonyl-[acyl-carrier protein] => 3-Oxododecanoyl-[acp]. Decanoyl-[acp] + Malonyl-[acyl-carrier protein] <=> 3-Oxododecanoyl-[acp] + CO2 + Acyl-carrier protein (R04963, EC 2.3.1.179, 2.3.1.41). Catalysed by 3-oxoacyl-[acyl-carrier-protein] synthase I: ACIAD0580, fabB; 3-oxoacyl-[acyl-carrier-protein] synthase II: fabF.
18) 3-Oxododecanoyl-[acp] <=> (3R)-3-Hydroxydodecanoyl-[acyl-carrier protein]. (3R)-3-Hydroxydodecanoyl-[acyl-carrier protein] + NADP+ <=> 3-Oxododecanoyl-[acp] + NADPH + H+ (R04964, EC 1.1.1.100). Catalysed by 3-oxoacyl-[acyl-carrier protein] reductase: ACIAD1976, fabG.
19) (3R)-3-Hydroxydodecanoyl-[acyl-carrier protein] <=> trans-Dodec-2-enoyl-[acp]. (3R)-3-Hydroxydodecanoyl-[acyl-carrier protein] <=> trans-Dodec-2-enoyl-[acp] + H2O (R04965, EC 4.2.1.59). Catalysed by 3-hydroxyacyl-[acyl-carrier-protein] dehydratase: fabZ.
20) trans-Dodec-2-enoyl-[acp] <=> Dodecanoyl-[acyl-carrier protein]. Dodecanoyl-[acyl-carrier protein] + NAD+ <=> trans-Dodec-2-enoyl-[acp] + NADH + H+ (R04724, EC 1.3.1.9). Catalysed by enoyl-[acyl-carrier protein] reductase I: fabI. Alternatively: Dodecanoyl-[acyl-carrier protein] + NADP+ <=> trans-Dodec-2-enoyl-[acp] + NADPH + H+ (R04725, EC 1.3.1.10). Catalysed by enoyl-[acyl-carrier protein] reductase I: fabI.
21) Dodecanoyl-[acyl-carrier protein] + Malonyl-[acyl-carrier protein] => 3-Oxotetradecanoyl-[acp]. Dodecanoyl-[acyl-carrier protein] + Malonyl-[acyl-carrier protein] <=> 3-Oxotetradecanoyl-[acp] + CO2 + Acyl-carrier protein (R04726, EC 2.3.1.179, 2.3.1.41). Catalysed by 3-oxoacyl-[acyl-carrier-protein] synthase I: ACIAD0580, fabB; 3-oxoacyl-[acyl-carrier-protein] synthase II: fabF.
22) 3-Oxotetradecanoyl-[acp] <=> (3R)-3-Hydroxytetradecanoyl-[acyl-carrier protein]. (3R)-3-Hydroxytetradecanoyl-[acyl-carrier protein] + NADP+ <=> 3-Oxotetradecanoyl-[acp] + NADPH + H+ (R04566, EC 1.1.1.100). Catalysed by 3-oxoacyl-[acyl-carrier protein] reductase: ACIAD1976, fabG.
23) (3R)-3-Hydroxytetradecanoyl-[acyl-carrier protein] <=> trans-Tetradec-2-enoyl-[acp]. (3R)-3-Hydroxytetradecanoyl-[acyl-carrier protein] <=> trans-Tetradec-2-enoyl-[acp] + H2O (R04568, EC 4.2.1.59). Catalysed by 3-hydroxyacyl-[acyl-carrier-protein] dehydratase: fabZ.
24) trans-Tetradec-2-enoyl-[acp] <=> Tetradecanoyl-[acp]. Tetradecanoyl-[acp] + NAD+ <=> trans-Tetradec-2-enoyl-[acp] + NADH + H+ (R04966, EC 1.3.1.9). Catalysed by enoyl-[acyl-carrier protein] reductase I: fabI. Alternatively: Tetradecanoyl-[acp] + NADP+ <=> trans-Tetradec-2-enoyl-[acp] + NADPH + H+ (R04967, EC 1.3.1.10). Catalysed by enoyl-[acyl-carrier protein] reductase I: fabI.
25) Tetradecanoyl-[acp] + Malonyl-[acyl-carrier protein] => 3-Oxohexadecanoyl-[acp]. Tetradecanoyl-[acp] + Malonyl-[acyl-carrier protein] <=> 3-Oxohexadecanoyl-[acp] + CO2 + Acyl-carrier protein (R04968, EC 2.3.1.179, 2.3.1.41). Catalysed by 3-oxoacyl-[acyl-carrier-protein] synthase I: ACIAD0580, fabB; 3-oxoacyl-[acyl-carrier-protein] synthase II: fabF.
26) 3-Oxohexadecanoyl-[acp] <=> (3R)-3-Hydroxypalmitoyl-[acyl-carrier protein]. (3R)-3-Hydroxypalmitoyl-[acyl-carrier protein] + NADP+ <=> 3-Oxohexadecanoyl-[acp] + NADPH + H+ (R04543, EC 1.1.1.100). Catalysed by 3-oxoacyl-[acyl-carrier protein] reductase: ACIAD1976, fabG.
27) (3R)-3-Hydroxypalmitoyl-[acyl-carrier protein] <=> trans-Hexadec-2-enoyl-[acp]. (3R)-3-Hydroxypalmitoyl-[acyl-carrier protein] <=> trans-Hexadec-2-enoyl-[acp] + H2O (R04544, EC 4.2.1.59). Catalysed by 3-hydroxyacyl-[acyl-carrier-protein] dehydratase: fabZ.
28) trans-Hexadec-2-enoyl-[acp] <=> Hexadecanoyl-[acp]. Hexadecanoyl-[acp] + NAD+ <=> trans-Hexadec-2-enoyl-[acp] + NADH + H+ (R04969, EC 1.3.1.9). Catalysed by enoyl-[acyl-carrier protein] reductase I: fabI. Alternatively: Hexadecanoyl-[acp] + NADP+ <=> trans-Hexadec-2-enoyl-[acp] + NADPH + H+ (R04970, EC 1.3.1.10). Catalysed by enoyl-[acyl-carrier protein] reductase I: fabI.

## Fatty acid biosynthesis, initiation (module M00082, partly present)
1) Acetyl-CoA <=> Malonyl-CoA. ATP + Acetyl-CoA + HCO3- <=> ADP + Orthophosphate + Malonyl-CoA (R00742, EC 6.4.1.2). Catalysed by acetyl-CoA carboxylase, biotin carboxylase subunit: accC (ACIAD1736); acetyl-CoA carboxylase carboxyl transferase subunit alpha: accA (ACIAD3035); acetyl-CoA carboxylase carboxyl transferase subunit beta: accD (ACIAD0643); acetyl-CoA carboxylase biotin carboxyl carrier protein: accB (ACIAD1737); acetyl-CoA/propionyl-CoA/long-chain acyl-CoA carboxylase, biotin carboxylase, biotin carboxyl carrier protein: bccA (ACIAD2517).
2) Malonyl-CoA => Malonyl-[acyl-carrier protein]. Malonyl-CoA + Acyl-carrier protein <=> CoA + Malonyl-[acyl-carrier protein] (R01626, EC 2.3.1.39). Catalysed by [acyl-carrier-protein] S-malonyltransferase: fabD (ACIAD0870).
3) From the substrate of step 1: Acetyl-CoA => Acetyl-[acyl-carrier protein]. Reaction R01624. No gene is listed for this step.
4) Acetyl-[acyl-carrier protein] + Malonyl-[acyl-carrier protein] => Acetoacetyl-[acp]. Reaction R04355 (ACIAD0580, fabB, fabF), as in step 1 of module M00083.

## Further reactions
  Hexadecanoic acid => Palmitoyl-CoA. ATP + Hexadecanoic acid + CoA <=> AMP + Palmitoyl-CoA + Diphosphate (R01280, EC 6.2.1.3). Catalysed by long-chain-fatty-acid---CoA ligase: fadD (ACIAD0235).
  Acyl-[acyl-carrier protein] + Malonyl-[acyl-carrier protein] => 3-Oxoacyl-[acyl-carrier protein]. Acyl-[acyl-carrier protein] + Malonyl-[acyl-carrier protein] <=> 3-Oxoacyl-[acyl-carrier protein] + CO2 + Acyl-carrier protein (R02768, EC 2.3.1.179, 2.3.1.41). Catalysed by 3-oxoacyl-[acyl-carrier-protein] synthase I: ACIAD0580, fabB; 3-oxoacyl-[acyl-carrier-protein] synthase II: fabF.
  3-Oxoacyl-[acyl-carrier protein] <=> (3R)-3-Hydroxyacyl-[acyl-carrier protein]. (3R)-3-Hydroxyacyl-[acyl-carrier protein] + NADP+ <=> 3-Oxoacyl-[acyl-carrier protein] + NADPH + H+ (R02767, EC 1.1.1.100). Catalysed by 3-oxoacyl-[acyl-carrier protein] reductase: ACIAD1976, fabG.
  (3R)-3-Hydroxyacyl-[acyl-carrier protein] <=> trans-2,3-Dehydroacyl-[acyl-carrier protein]. (3R)-3-Hydroxyacyl-[acyl-carrier protein] <=> trans-2,3-Dehydroacyl-[acyl-carrier protein] + H2O (R10208, EC 4.2.1.59). Catalysed by 3-hydroxyacyl-[acyl-carrier-protein] dehydratase: fabZ.
  trans-2,3-Dehydroacyl-[acyl-carrier protein] <=> Acyl-[acyl-carrier protein]. Acyl-[acyl-carrier protein] + NAD+ <=> trans-2,3-Dehydroacyl-[acyl-carrier protein] + NADH + H+ (R01403, EC 1.3.1.9). Catalysed by enoyl-[acyl-carrier protein] reductase I: fabI.
  trans-2,3-Dehydroacyl-[acyl-carrier protein] <=> Acyl-[acyl-carrier protein]. Acyl-[acyl-carrier protein] + NADP+ <=> trans-2,3-Dehydroacyl-[acyl-carrier protein] + NADPH + H+ (R01404, EC 1.3.1.10). Catalysed by enoyl-[acyl-carrier protein] reductase I: fabI.
  Hexadecanoyl-[acp] + Malonyl-[acyl-carrier protein] => 3-Oxostearoyl-[acp]. Hexadecanoyl-[acp] + Malonyl-[acyl-carrier protein] <=> 3-Oxostearoyl-[acp] + Acyl-carrier protein + CO2 (R07762, EC 2.3.1.179, 2.3.1.41). Catalysed by 3-oxoacyl-[acyl-carrier-protein] synthase I: ACIAD0580, fabB; 3-oxoacyl-[acyl-carrier-protein] synthase II: fabF.
  3-Oxostearoyl-[acp] <=> (3R)-3-Hydroxyoctadecanoyl-[acyl-carrier protein]. 3-Oxostearoyl-[acp] + NADPH + H+ <=> (3R)-3-Hydroxyoctadecanoyl-[acyl-carrier protein] + NADP+ (R07763, EC 1.1.1.100). Catalysed by 3-oxoacyl-[acyl-carrier protein] reductase: ACIAD1976, fabG.
  (3R)-3-Hydroxyoctadecanoyl-[acyl-carrier protein] <=> (2E)-Octadecenoyl-[acp]. (3R)-3-Hydroxyoctadecanoyl-[acyl-carrier protein] <=> (2E)-Octadecenoyl-[acp] + H2O (R07764, EC 2.3.1.-, 4.2.1.-). Catalysed by 3-hydroxyacyl-[acyl-carrier-protein] dehydratase: fabZ.
  (2E)-Octadecenoyl-[acp] <=> Octadecanoyl-[acyl-carrier protein]. (2E)-Octadecenoyl-[acp] + NADH + H+ <=> Octadecanoyl-[acyl-carrier protein] + NAD+ (R07765, EC 1.3.1.9). Catalysed by enoyl-[acyl-carrier protein] reductase I: fabI.
  Long-chain fatty acid => Long-chain acyl-CoA. ATP + Long-chain fatty acid + CoA <=> AMP + Diphosphate + Long-chain acyl-CoA (R00390, EC 6.2.1.3). Catalysed by long-chain-fatty-acid---CoA ligase: fadD.

## Compounds on the reference map, across all species
Acetyl-CoA; Malonyl-CoA; Palmitoyl-CoA; Acyl-[acyl-carrier protein]; Acyl-carrier protein; Hexadecanoic acid; Malonate; Long-chain fatty acid; 3-Oxoacyl-[acyl-carrier protein]; trans-2,3-Dehydroacyl-[acyl-carrier protein]; (9Z)-Octadecenoic acid; Oleoyl-[acyl-carrier protein]; Malonyl-[acyl-carrier protein]; (3R)-3-Hydroxyacyl-[acyl-carrier protein]; Octadecanoic acid; Decanoic acid; Dodecanoic acid; Long-chain acyl-CoA; Acetyl-[acyl-carrier protein]; Octadecanoyl-[acyl-carrier protein]; cis-Dec-3-enoyl-[acp]; But-2-enoyl-[acyl-carrier protein]; (3R)-3-Hydroxybutanoyl-[acyl-carrier protein]; (3R)-3-Hydroxydecanoyl-[acyl-carrier protein]; (3R)-3-Hydroxyoctanoyl-[acyl-carrier protein]; (3R)-3-Hydroxypalmitoyl-[acyl-carrier protein]; (3R)-3-Hydroxytetradecanoyl-[acyl-carrier protein]; Dodecanoyl-[acyl-carrier protein]; Acetoacetyl-[acp]; Butyryl-[acp]; 3-Oxohexanoyl-[acp]; (3R)-3-Hydroxyhexanoyl-[acyl-carrier protein]; trans-Hex-2-enoyl-[acp]; Hexanoyl-[acp]; 3-Oxooctanoyl-[acp]; trans-Oct-2-enoyl-[acp]; Octanoyl-[acp]; 3-Oxodecanoyl-[acp]; trans-Dec-2-enoyl-[acp]; Decanoyl-[acp]; 3-Oxododecanoyl-[acp]; (3R)-3-Hydroxydodecanoyl-[acyl-carrier protein]; trans-Dodec-2-enoyl-[acp]; 3-Oxotetradecanoyl-[acp]; trans-Tetradec-2-enoyl-[acp]; Tetradecanoyl-[acp]; 3-Oxohexadecanoyl-[acp]; trans-Hexadec-2-enoyl-[acp]; Hexadecanoyl-[acp]; Octanoic acid; Tetradecanoic acid; (9Z)-Hexadecenoic acid; 3-Oxostearoyl-[acp]; (3R)-3-Hydroxyoctadecanoyl-[acyl-carrier protein]; (2E)-Octadecenoyl-[acp]; Hexadecenoyl-[acyl-carrier protein]; Long-chain acyl-[acyl-carrier protein]; n-7 Unsaturated acyl-[acyl-carrier protein]

## Modules complete in this genome
  beta-Oxidation, acyl-CoA synthesis (M00086)
  Fatty acid biosynthesis, elongation (M00083)

## Related pathways
  Citrate cycle (TCA cycle); Fatty acid degradation; beta-Alanine metabolism; Glycerolipid metabolism; Glycerophospholipid metabolism; Pyruvate metabolism; Lipoic acid metabolism
